Lipid IV(A) biosynthesis in Phenylobacterium haematophilum

Class: Glycolipid biosynthesis. Proteins placed by automatic annotation (unreviewed entries).

Sub-pathway: lipid IV(A) from (3R)-3-hydroxytetradecanoyl-[acyl-carrier-protein] and UDP-N-acetyl-alpha-D-glucosamine
Step 1 of 6: acyl-[acyl-carrier-protein]--UDP-N-acetylglucosamine O-acyltransferase (EC 2.3.1.129). Genes: lpxA (GGQ61_000899, A0A839ZYE8)
  a (3R)-hydroxyacyl-[ACP] + UDP-N-acetyl-alpha-D-glucosamine = a UDP-3-O-[(3R)-3-hydroxyacyl]-N-acetyl-alpha-D-glucosamine + holo-[ACP] [RHEA:67812]
Step 2 of 6: UDP-3-O-acyl-N-acetylglucosamine deacetylase (EC 3.5.1.108). Genes: lpxC (GGQ61_000093, A0A839ZT39)
  a UDP-3-O-[(3R)-3-hydroxyacyl]-N-acetyl-alpha-D-glucosamine + H2O = a UDP-3-O-[(3R)-3-hydroxyacyl]-alpha-D-glucosamine + acetate [RHEA:67816]
Step 6 of 6: tetraacyldisaccharide 4'-kinase (EC 2.7.1.130). Genes: lpxK (GGQ61_001937, A0A840A177)
  a lipid A disaccharide + ATP = a lipid IVA + ADP + H(+) [RHEA:67840]
